Protein modification > glycosylation > N-linked glycosylation > DPMS dolichol-phosphate-mannose synthase complex > membrane-anchor component DPMS2
Secale cereale, MapMan bin assignment (PLAZA 5.0)

Identifier: 18.1.1.2.2
Parent bin: Protein modification > glycosylation > N-linked glycosylation > DPMS dolichol-phosphate-mannose synthase complex

Genes assigned to this bin (1):
- GWHGASIY018692
